Organism: Eragrostis curvula. Proteins placed by automatic annotation (unreviewed entries).

Sub-pathway: chorismate from D-erythrose 4-phosphate and phosphoenolpyruvate
Step 1 of 7: 3-deoxy-7-phosphoheptulonate synthase (EC 2.5.1.54). Genes: EJB05_48631 (A0A5J9T268), EJB05_48614 (A0A5J9T2B9), EJB05_23350 (A0A5J9V832), EJB05_11149 (A0A5J9VN68), EJB05_06322 (A0A5J9WFE6), EJB05_06330 (A0A5J9WFF0), EJB05_06326 (A0A5J9WFY3), EJB05_03164 (A0A5J9WSI5), EJB05_03156 (A0A5J9WYJ2), EJB05_03166 (A0A5J9WYL0)
  D-erythrose 4-phosphate + phosphoenolpyruvate + H2O = 7-phospho-2-dehydro-3-deoxy-D-arabino-heptonate + phosphate [RHEA:14717]
Step 5 of 7: shikimate kinase (EC 2.7.1.71). Genes: EJB05_39842 (A0A5J9TZI8), EJB05_20038 (A0A5J9UZI8)
  shikimate + ATP = 3-phosphoshikimate + ADP + H(+) [RHEA:13121]
Step 6 of 7: 3-phosphoshikimate 1-carboxyvinyltransferase (EC 2.5.1.19). Genes: EJB05_46449 (A0A5J9TN54)
  3-phosphoshikimate + phosphoenolpyruvate = 5-O-(1-carboxyvinyl)-3-phosphoshikimate + phosphate [RHEA:21256]
Step 7 of 7: chorismate synthase (EC 4.2.3.5). Genes: EJB05_07304 (A0A5J9WIK1)
  5-O-(1-carboxyvinyl)-3-phosphoshikimate = chorismate + phosphate [RHEA:21020]

Not placed at a step:
Other members. Genes: EJB05_30431 (A0A5J9UAS5), EJB05_30432 (A0A5J9UB16), EJB05_01319 (A0A5J9WPB4)

Pathway: chorismate biosynthesis (metabolic intermediate biosynthesis) in Eragrostis curvula.
